# Protein biosynthesis > ribosome biogenesis > rRNA biosynthesis > RNA helicase (ROK1)

Organism: Olea europaea
Source: MapMan bin assignment (PLAZA 5.0)

Genes assigned to this bin (1):
- Oeu059989.1

Identifier: 17.1.1.6
Parent bin: Protein biosynthesis > ribosome biogenesis > rRNA biosynthesis
